Lysosome - Deinococcus geothermalis
KEGG pathway dge04142
Organism: Deinococcus geothermalis (Prokaryotes > Bacteria > Deinococcota > Deinococcus)
Genes are placed on KEGG's reference pathway by orthology. The organism may not use every step.
Class: Cellular Processes > Transport and catabolism

Lysosomes are membrane-delimited organelles in animal cells serving as the cell's main digestive compartment to which all sorts of macromolecules are delivered for degradation. They contain more than 40 hydrolases in an acidic environment (pH of about 5). After synthesis in the ER, lysosomal enzymes are decorated with mannose-6-phosphate residues, which are recognized by mannose-6-phosphate receptors in the trans-Golgi network. They are packaged into clathrin-coated vesicles and are transported to late endosomes. Substances for digestion are acquired by the lysosomes via a series of processes including endocytosis, phagocytosis, and autophagy.

Genes
  Dgeo_0471: protein of unknown function DUF1211 [K24915]
  Dgeo_0686: glycoside hydrolase, family 20 [K12373; EC 3.2.1.52]
